Tetrahydrofolate biosynthesis in Catenovulum agarivorans DS-2

Class: Cofactor biosynthesis. Proteins placed by automatic annotation (unreviewed entries).

Sub-pathway: 2-amino-4-hydroxy-6-hydroxymethyl-7,8-dihydropteridine diphosphate from 7,8-dihydroneopterin triphosphate
Step 3 of 4: dihydroneopterin aldolase (EC 4.1.2.25); 7,8-dihydroneopterin epimerase (EC 5.1.99.8). Genes: DS2_10517 (W7QPQ6)
  7,8-dihydroneopterin = 6-hydroxymethyl-7,8-dihydropterin + glycolaldehyde [RHEA:10540]
  7,8-dihydroneopterin = 7,8-dihydromonapterin [RHEA:45328]

Sub-pathway: 7,8-dihydrofolate from 2-amino-4-hydroxy-6-hydroxymethyl-7,8-dihydropteridine diphosphate and 4-aminobenzoate
Step 1 of 2: dihydropteroate synthase (EC 2.5.1.15). Genes: DS2_14259 (W7QJB7)
  (7,8-dihydropterin-6-yl)methyl diphosphate + 4-aminobenzoate = 7,8-dihydropteroate + diphosphate [RHEA:19949]
Step 2 of 2: tetrahydrofolate synthase (EC 6.3.2.17); dihydrofolate synthase (EC 6.3.2.12). Genes: DS2_00115 (W7QJN5)
  (6S)-5,6,7,8-tetrahydrofolyl-(gamma-L-Glu)(n) + L-glutamate + ATP = (6S)-5,6,7,8-tetrahydrofolyl-(gamma-L-Glu)(n+1) + ADP + phosphate + H(+) [RHEA:10580]
  7,8-dihydropteroate + L-glutamate + ATP = 7,8-dihydrofolate + ADP + phosphate + H(+) [RHEA:23584]
  (6R)-5,10-methylenetetrahydrofolyl-(gamma-L-Glu)(n) + L-glutamate + ATP = (6R)-5,10-methylenetetrahydrofolyl-(gamma-L-Glu)(n+1) + ADP + phosphate + H(+) [RHEA:51912]
  10-formyltetrahydrofolyl-(gamma-L-Glu)(n) + L-glutamate + ATP = 10-formyltetrahydrofolyl-(gamma-L-Glu)(n+1) + ADP + phosphate + H(+) [RHEA:51904]

Sub-pathway: 5,6,7,8-tetrahydrofolate from 7,8-dihydrofolate
Step 1 of 1: dihydrofolate reductase (EC 1.5.1.3). Genes: DS2_01708 (W7QJ13)
  (6S)-5,6,7,8-tetrahydrofolate + NADP(+) = 7,8-dihydrofolate + NADPH + H(+) [RHEA:15009]

Not placed at a step:
Other members. Genes: DS2_10522 (W7QAM8), DS2_08460 (W7QQZ5)
